Pathway: DNA replication - Candidatus Kirkpatrickella diaphorinae
KEGG pathway kdp03030
Organism: Candidatus Kirkpatrickella diaphorinae (Prokaryotes > Bacteria > Alphaproteobacteria > Kirkpatrickella)
Genes are placed on KEGG's reference pathway by orthology. The organism may not use every step.
Class: Genetic Information Processing > Replication and repair

A complex network of interacting proteins and enzymes is required for DNA replication. Generally, DNA replication follows a multistep enzymatic pathway. At the DNA replication fork, a DNA helicase (DnaB or MCM complex) precedes the DNA synthetic machinery and unwinds the duplex parental DNA in cooperation with the SSB or RPA. On the leading strand, replication occurs continuously in a 5 to 3 direction, whereas on the lagging strand, DNA replication occurs discontinuously by synthesis and joining of short Okazaki fragments. In prokaryotes, the leading strand replication apparatus consists of a DNA polymerase (pol III core), a sliding clamp (beta), and a clamp loader (gamma delta complex). The DNA primase (DnaG) is needed to form RNA primers. Normally, during replication of the lagging-strand DNA template, an RNA primer is removed either by an RNase H or by the 5 to 3 exonuclease activity of DNA pol I, and the DNA ligase joins the Okazaki fragments. In eukaryotes, three DNA polymerases (alpha, delta, and epsilon) have been identified. DNA primase forms a permanent complex with DNA polymerase alpha. PCNA and RFC function as a clamp and a clamp loader. FEN 1 and RNase H1 remove the RNA from the Okazaki fragments and DNA ligase I joins the DNA.

Genes:
  dnaQ (N5W20_04280): DNA polymerase III subunit epsilon [K02342; EC 2.7.7.7]
  dnaE (N5W20_02420): DNA polymerase III subunit alpha [K02337; EC 2.7.7.7]
  N5W20_05805: DNA polymerase III subunit gamma/tau [K02343; EC 2.7.7.7]
  N5W20_03045: DNA polymerase III subunit delta' [K02341; EC 2.7.7.7]
  holA (N5W20_00710): DNA polymerase III subunit delta [K02340; EC 2.7.7.7]
  N5W20_08940: DNA polymerase III subunit chi [K02339; EC 2.7.7.7]
  dnaN (N5W20_02990): DNA polymerase III subunit beta [K02338; EC 2.7.7.7]
  N5W20_08345: replicative DNA helicase [K02314; EC 5.6.2.3]
  dnaG (N5W20_05715): DNA primase [K02316; EC 2.7.7.101]
  ssb (N5W20_08505): single-stranded DNA-binding protein [K03111]
  rnhA (N5W20_01950): ribonuclease HI [K03469; EC 3.1.26.4]
  N5W20_01025: ribonuclease HII [K03470; EC 3.1.26.4]
  polA (N5W20_01195): DNA polymerase I [K02335; EC 2.7.7.7]
  ligA (N5W20_02005): NAD-dependent DNA ligase LigA [K01972; EC 6.5.1.2]
